Meiosis - yeast in Ogataea polymorpha
Subsystem of MERGEMODELS (hanpo-GEM), a genome-scale metabolic model of Ogataea polymorpha. It holds 5 reactions and 10 genes.

reaction | equation | compartment | EC | gene rule | PMID
r_0147: adenylate cyclase | ATP => 3',5'-cyclic AMP + diphosphate | cytoplasm | 4.6.1.1 | Hanpo2_101505 | -
r_1134: D-fructose transport | D-fructose [extracellular] + H+ [extracellular] => D-fructose [cytoplasm] + H+ [cytoplasm] | several | - | Hanpo2_13736 or Hanpo2_13736 or Hanpo2_13736 or Hanpo2_13736 or Hanpo2_94217 or Hanpo2_13736 or Hanpo2_13736 or Hanpo2_94217 or Hanpo2_13736 or Hanpo2_13736 or Hanpo2_94217 or Hanpo2_13736 or Hanpo2_13736 or Hanpo2_13736 or Hanpo2_13736 or Hanpo2_13736 or Hanpo2_13736 or Hanpo2_13736 | -
r_1135: D-galactose transport | D-galactose [extracellular] + H+ [extracellular] => D-galactose [cytoplasm] + H+ [cytoplasm] | several | - | Hanpo2_15486 or Hanpo2_15983 or Hanpo2_17297 or Hanpo2_17416 or Hanpo2_77931 or Hanpo2_13736 or Hanpo2_94217 or Hanpo2_13736 or Hanpo2_13736 or Hanpo2_13736 or Hanpo2_13736 | -
r_1139: D-mannose transport | D-mannose [extracellular] + H+ [extracellular] => D-mannose [cytoplasm] + H+ [cytoplasm] | several | - | Hanpo2_13736 or Hanpo2_13736 or Hanpo2_13736 or Hanpo2_13736 or Hanpo2_94217 or Hanpo2_13736 or Hanpo2_13736 or Hanpo2_94217 or Hanpo2_13736 or Hanpo2_13736 or Hanpo2_94217 or Hanpo2_13736 or Hanpo2_13736 or Hanpo2_13736 or Hanpo2_13736 or Hanpo2_13736 or Hanpo2_13736 or Hanpo2_13736 | -
r_1166: glucose transport | D-glucose [extracellular] => D-glucose [cytoplasm] | several | - | Hanpo2_13736 or Hanpo2_15361 or Hanpo2_13736 or Hanpo2_13736 or Hanpo2_13736 or Hanpo2_94217 or Hanpo2_15486 or Hanpo2_15983 or Hanpo2_17297 or Hanpo2_17416 or Hanpo2_77931 or Hanpo2_13736 or Hanpo2_13736 or Hanpo2_94217 or Hanpo2_13736 or Hanpo2_13736 or Hanpo2_94217 or Hanpo2_13736 or Hanpo2_13736 or Hanpo2_13736 or Hanpo2_13736 or Hanpo2_15361 or Hanpo2_13736 or Hanpo2_13736 or Hanpo2_13736 or Hanpo2_13736 or Hanpo2_15973 | -